Mitosis

Organism: Daucus carota
Source: Plant Reactome R-DCA-9640713; GO: mitotic cell cycle (GO:0000278)

Inferred computationally, by protein orthology, from the curated rice pathway; names of forms and residue numbers follow that pathway's proteins.

Parent pathway: Cell cycle
Sub-pathways:
- G1 phase (followed by: G1/S transition)
- G1/S transition (followed by: S phase)
- S phase

Participating genes (sub-pathways included) (72): DCAR_001932, DCAR_004260, DCAR_004733, DCAR_005114, DCAR_011569, DCAR_017009, DCAR_025754, DCAR_027944, LOC108192265, LOC108192850, LOC108193735, LOC108194162, LOC108194489, LOC108195781, LOC108196070, LOC108196262, LOC108197158, LOC108197176, LOC108200094, LOC108200104, LOC108200506, LOC108200549, LOC108200647, LOC108200675, LOC108200748, LOC108200896, LOC108204257, LOC108204533, LOC108204678, LOC108205154, LOC108205312, LOC108205737, LOC108206188, LOC108207025, LOC108208106, LOC108209878, LOC108209880, LOC108210501, LOC108211165, LOC108211471, LOC108211485, LOC108211604, LOC108211889, LOC108213180, LOC108213253, LOC108214692, LOC108214949, LOC108215851, LOC108216068, LOC108216116, LOC108216399, LOC108216629, LOC108216656, LOC108216692, LOC108217507, LOC108217718, LOC108218703, LOC108219392, LOC108220544, LOC108220608, LOC108220809, LOC108220863, LOC108220898, LOC108223107, LOC108223221, LOC108224579, LOC108225327, LOC108225333, LOC108225757, LOC108226538, LOC108227231, LOC108228149